Glycerophospholipid metabolism in Mycobacterium paraffinicum

Class: Membrane lipid metabolism. Proteins placed by automatic annotation (unreviewed entries).

Member: glycerol-3-phosphate dehydrogenase [NAD(P)(+)] (EC 1.1.1.94); glycerol-3-phosphate dehydrogenase (NAD(+)) (EC 1.1.1.8). Genes: gpsA (BRW65_04465, A0A1Q4HZP3), gpsA (BRW65_02095, A0A1Q4I2U5)
  sn-glycerol 3-phosphate + NAD(+) = dihydroxyacetone phosphate + NADH + H(+) [RHEA:11092]
  sn-glycerol 3-phosphate + NADP(+) = dihydroxyacetone phosphate + NADPH + H(+) [RHEA:11096]
